Organism: Elaeis guineensis
Source: MapMan bin assignment (PLAZA 5.0)

Genes assigned to this bin (2):
- p5.00_sc00042_p0128
- p5.00_sc00119_p0029

MapMan bin: Lipid metabolism > glycerolipid biosynthesis > phosphatidylcholine > CTP:phosphorylcholine cytidylyltransferase
Identifier: 5.2.5.3
Parent bin: Lipid metabolism > glycerolipid biosynthesis > phosphatidylcholine
